Protein biosynthesis > translation initiation > Pre-Initiation Complex (PIC) module > eIF2 Met-tRNA binding factor activity > eIF2 Met-tRNA binding factor complex > component eIF2-gamma
Spirodela polyrhiza, MapMan bin assignment (MapMan store resource 545)

Identifier: 17.3.1.2.1.3
Parent bin: Protein biosynthesis > translation initiation > Pre-Initiation Complex (PIC) module > eIF2 Met-tRNA binding factor activity > eIF2 Met-tRNA binding factor complex

Genes assigned to this bin (2):
- spipo5g0040100
- spipo8g0021200
